thiamine salvage II in Penicillium fuscoglaucum
Subsystem of Pfuscoglaucum (Penicillium-GEMs), a genome-scale metabolic model of Penicillium fuscoglaucum. It holds 3 reactions and 2 genes.
The model file names no subsystems; reactions are grouped by the subsystem or pathway that their identifiers have in BiGG, VMH, KEGG or MetaCyc, so a group may be only a fragment of its pathway.

1. no name THZ-KIN-ENZRXN (THIAZOLSYN3-RXN)
   ATP + 5-(2-hydroxyethyl)-4-methylthiazole => ADP + 4-methyl-5-(2-phosphooxyethyl)thiazole + H+  (CCO-CYTOSOL)
   Genes: PfusFM041S034-1g06231

2. no name ENZRXN-19557 (THI-P-SYN-RXN)
   H+ + 4-amino-2-methyl-5-(diphosphomethyl)pyrimidine + 4-methyl-5-(2-phosphooxyethyl)thiazole => thiamine phosphate + diphosphate  (CCO-CYTOSOL)
   Genes: PfusFM041S034-1g06231

3. no name OHMETPYRKIN-ENZRXN (OHMETPYRKIN-RXN)
   ATP + 4-amino-2-methyl-5-pyrimidinemethanol => ADP + 4-amino-2-methyl-5-(phosphooxymethyl)pyrimidine + H+  (CCO-CYTOSOL)
   Genes: PfusFM041S077-1g10111

Genes: PfusFM041S034-1g06231, PfusFM041S077-1g10111